Chorismate biosynthesis in Yersinia canariae

Class: Metabolic intermediate biosynthesis. Proteins placed by automatic annotation (unreviewed entries).

Sub-pathway: chorismate from D-erythrose 4-phosphate and phosphoenolpyruvate
Step 1 of 7: 3-deoxy-7-phosphoheptulonate synthase (EC 2.5.1.54). Genes: F0T03_10140 (A0A857F0D2), aroG (F0T03_15225, A0A857F109), F0T03_05010 (A0A857F6G4)
  D-erythrose 4-phosphate + phosphoenolpyruvate + H2O = 7-phospho-2-dehydro-3-deoxy-D-arabino-heptonate + phosphate [RHEA:14717]
Step 2 of 7: 3-dehydroquinate synthase (EC 4.2.3.4). Genes: aroB (F0T03_20690, A0A857F4C2)
  7-phospho-2-dehydro-3-deoxy-D-arabino-heptonate = 3-dehydroquinate + phosphate [RHEA:21968]
Step 3 of 7: 3-dehydroquinate dehydratase (EC 4.2.1.10). Genes: aroQ (F0T03_19665, A0A857F5G6)
  3-dehydroquinate = 3-dehydroshikimate + H2O [RHEA:21096]
Step 4 of 7: shikimate dehydrogenase (NADP(+)) (EC 1.1.1.25). Genes: aroE (F0T03_20240, A0A857F4Y0)
  shikimate + NADP(+) = 3-dehydroshikimate + NADPH + H(+) [RHEA:17737]
Step 5 of 7: shikimate kinase (EC 2.7.1.71). Genes: aroL (F0T03_16525, A0A857F317), aroK (F0T03_20695, A0A857F4L1)
  shikimate + ATP = 3-phosphoshikimate + ADP + H(+) [RHEA:13121]
Step 6 of 7: 3-phosphoshikimate 1-carboxyvinyltransferase (EC 2.5.1.19). Genes: aroA (F0T03_08515, A0A857F0B0)
  3-phosphoshikimate + phosphoenolpyruvate = 5-O-(1-carboxyvinyl)-3-phosphoshikimate + phosphate [RHEA:21256]
Step 7 of 7: chorismate synthase (EC 4.2.3.5). Genes: aroC (F0T03_07360, A0A857EX24)
  5-O-(1-carboxyvinyl)-3-phosphoshikimate = chorismate + phosphate [RHEA:21020]
